Organism: Nitrosococcus halophilus Nc 4. Proteins placed by automatic annotation (unreviewed entries).

Sub-pathway: ADP-L-glycero-beta-D-manno-heptose from D-glycero-beta-D-manno-heptose 7-phosphate
Step 3 of 4: D-glycero-beta-D-manno-heptose 1-phosphate adenylyltransferase (EC 2.7.7.70); D-glycero-beta-D-manno-heptose-7-phosphate kinase (EC 2.7.1.167). Genes: hldE (Nhal_1321, D5C0E7), hldE (Nhal_3502, D5C1H4)
  D-glycero-beta-D-manno-heptose 1-phosphate + ATP + H(+) = ADP-D-glycero-beta-D-manno-heptose + diphosphate [RHEA:27465]
  D-glycero-beta-D-manno-heptose 7-phosphate + ATP = D-glycero-beta-D-manno-heptose 1,7-bisphosphate + ADP + H(+) [RHEA:27473]
Step 4 of 4: ADP-glyceromanno-heptose 6-epimerase (EC 5.1.3.20). Genes: hldD (Nhal_3503, D5C1H5)
  ADP-D-glycero-beta-D-manno-heptose = ADP-L-glycero-beta-D-manno-heptose [RHEA:17577]

Pathway: ADP-L-glycero-beta-D-manno-heptose biosynthesis (nucleotide-sugar biosynthesis) in Nitrosococcus halophilus Nc 4.
